Reactions with no subsystem in Oscillatoriales cyanobacterium JSC 12
Subsystem of EMBL GEMs Oscillatoriales cyanobacterium JSC 12, a genome-scale metabolic model of Oscillatoriales cyanobacterium JSC 12. It holds 16 reactions and 15 genes.

reaction | equation | compartment | EC | gene rule | PMID
ALAD_syn: L-alanine dehydrogenase | H+ + Nicotinamide adenine dinucleotide - reduced + Ammonium + Pyruvate → L-Alanine + H2O + Nicotinamide adenine dinucleotide | cytosol | 1.4.1.1 | WP_009555388.1 | -
Growth: Biomass reaction | 0.000215957 10-Formyltetrahydrofolate + 0.497466 L-Alanine + 0.000215957 S-Adenosyl-L-methionine + 0.286451 L-Arginine + 0.233442 L-Asparagine + 0.233442 L-Aspartate + 52.4155 ATP + 0.00504062 Calcium + 0.00504062 Chloride + 0.000557809 Coenzyme A + 9.68419e-05 Co2+ + 0.129292 CTP + 0.000686609 Cu2+ + 0.0886878 L-Cysteine + 0.0253397 DATP + 0.0261638 DCTP + 0.0261638 DGTP + 0.0253397 DTTP + 0.000215957 Flavin adenine dinucleotide oxidized + 0.00650293 Fe2+ + 0.00756142 Fe3+ + 0.254849 L-Glutamine + 0.254849 L-Glutamate + 0.59329 Glycine + 0.208303 GTP + 47.0666 H2O + 0.0917461 L-Histidine + 0.281354 L-Isoleucine + 0.189029 Potassium + 0.436303 L-Leucine + 0.332324 L-Lysine + 0.148832 L-Methionine + 0.00840103 Magnesium + 0.000215957 5,10-Methylenetetrahydrofolate + 0.000669178 Mn2+ + 9.68419e-05 Menaquinol 8 + 0.00177318 Nicotinamide adenine dinucleotide + 0.000432883 Nicotinamide adenine dinucleotide phosphate + 0.179414 L-Phenylalanine + 0.214074 L-Proline + 0.000215957 Pyridoxal 5'-phosphate + 0.000215957 Riboflavin + 0.208977 L-Serine + 0.004201 Sulfate + 0.000215957 5,6,7,8-Tetrahydrofolate + 0.000215957 Thiamine diphosphate + 0.245675 L-Threonine + 0.0550478 L-Tryptophan + 0.133541 L-Tyrosine + 0.0968419 Undecaprenyl-diphospho-N-acetylmuramoyl-(N-acetylglucosamine)-L-ala-D-glu-meso-2,6-diaminopimeloyl-D-ala-D-ala + 0.139553 UTP + 0.409798 L-Valine + 0.000330231 Zinc → 52.2462 ADP + 52.2462 H+ + 52.242 Phosphate + 0.749462 Diphosphate | cytosol | - | - | -
CPPPGOAN2_1: Oxygen Independent coproporphyrinogen-III oxidase | 2 S-Adenosyl-L-methionine + Coproporphyrinogen III + 2 Nicotinamide adenine dinucleotide phosphate - reduced + 2 Ferredoxin (oxidized form 4:2) → 2 CO2 + 2 5'-Deoxyadenosine + 2 H+ + 2 L-Methionine + 2 Nicotinamide adenine dinucleotide phosphate + Protoporphyrinogen IX + 2 Ferredoxin (reduced form 4:2) | cytosol | - | WP_009556770.1 | -
CYSTAi: Cysteine transaminase irreversible | L-Glutamate + Mercaptopyruvate → 2-Oxoglutarate + L-Cysteine | cytosol | 2.6.1.3 | - | -
CYSLY3: Cysteine lyase (nadph) | L-Cysteine + H+ + Nicotinamide adenine dinucleotide phosphate - reduced → L-Alanine + Hydrogen sulfide + Nicotinamide adenine dinucleotide phosphate | cytosol | - | WP_009556200.1 | -
FLDO: NAD(P)H-flavin oxidoreductase | Reduced FMN + Nicotinamide adenine dinucleotide phosphate → FMN + H+ + Nicotinamide adenine dinucleotide phosphate - reduced | cytosol | 1.5.1.39 | WP_009768659.1 | -
FLDR: Flavodoxin reductase (NADPH) | H+ + Nicotinamide adenine dinucleotide phosphate - reduced + Flavodoxin (oxidized) - obsolete → Nicotinamide adenine dinucleotide phosphate + Flavodoxin (reduced) - obsolete | cytosol | 1.19.1.1, 1.19.1. | WP_009555058.1 and WP_009768625.1 | -
FTR: Ferredoxin thioredoxin reductase | 2 H+ + Oxidized thioredoxin + 2 Reduced ferredoxin → Reduced thioredoxin + 2 Oxidized ferredoxin | cytosol | 1.8.7.2 | WP_009767623.1 | -
GRXR: Glutaredoxin reductase | Glutaredoxin (oxidized) + 2 Reduced glutathione → Glutaredoxin (reduced) + Oxidized glutathione | cytosol | 1.8.4.2 | WP_009557009.1 or WP_009557015.1 or WP_009768304.1 | -
HACD1_2: 3 hydroxyacyl CoA dehydrogenase  acetoacetyl CoA | Acetoacetyl-CoA + H+ + Nicotinamide adenine dinucleotide - reduced ⇌ Nicotinamide adenine dinucleotide + S 3 Hydroxybutyryl CoA | cytosol | - | WP_009555051.1 | -
ECOAH1_2: 3 hydroxyacyl CoA dehydratase  3 hydroxybutanoyl CoA | S 3 Hydroxybutyryl CoA ⇌ Crotonoyl-CoA + H2O | cytosol | - | - | -
KARA1i: Acetohydroxy acid isomeroreductase | (S)-2-Acetolactate + H+ + Nicotinamide adenine dinucleotide phosphate - reduced → (R)-2,3-Dihydroxy-3-methylbutanoate + Nicotinamide adenine dinucleotide phosphate | cytosol | 1.1.1.86 | WP_009554155.1 | -
MMSAD1_1: Methylmalonate semialdehyde dehydrogenase | Coenzyme A + Nicotinamide adenine dinucleotide + 2R 2 Methyl 3 oxopropanoate → CO2 + Nicotinamide adenine dinucleotide - reduced + Propanoyl-CoA | cytosol | - | WP_009768951.1 | -
NCTPPRT: Nicotinate phosphoribosyltransferase | Nicotinate D-ribonucleotide + Diphosphate ⇌ H+ + Nicotinate + 5-Phospho-alpha-D-ribose 1-diphosphate | cytosol | - | - | -
PGM_1: Phosphoglycerate mutase | 3-Phospho-D-glycerate ⇌ D-Glycerate 2-phosphate | cytosol | 5.4.2.12 | WP_009768732.1 | -
PPGKr | D-Glucose 6-phosphate + H2O → D-Glucose + Phosphate | cytosol | 3.1.3.9 | WP_009556831.1 | -